FAD biosynthesis in Bifidobacterium xylocopae

Class: Cofactor biosynthesis. Proteins placed by automatic annotation (unreviewed entries).

Sub-pathway: FAD from FMN
Step 1 of 1: FAD synthase (EC 2.7.7.2); riboflavin kinase (EC 2.7.1.26). Genes: CRD59_04300 (A0A366KE82)
  FMN + ATP + H(+) = FAD + diphosphate [RHEA:17237]
  riboflavin + ATP = FMN + ADP + H(+) [RHEA:14357]
